Histidine metabolism in Paenibacillus tianmuensis CGMCC 1 8946
Subsystem of EMBL GEMs Paenibacillus tianmuensis CGMCC 1 8946, a genome-scale metabolic model of Paenibacillus tianmuensis CGMCC 1 8946. It holds 12 reactions and 13 genes.
The model file names no subsystems; reactions are grouped by the subsystem or pathway that their identifiers have in BiGG, VMH, KEGG or MetaCyc, so a group may be only a fragment of its pathway.

reaction | equation | compartment | EC | gene rule | PMID
Allantoate amidinohydrolase  reversible | Allantoate + H2O <-> (-)-Ureidoglycolate + Urea | cytosol | 3.5.3.4 | - | -
1-(5-phosphoribosyl)-5-[(5-phosphoribosylamino)methylideneamino)imidazole-4-carboxamide isomerase | 1-(5-Phosphoribosyl)-5-[(5-phosphoribosylamino)methylideneamino]imidazole-4-carboxamide <-> 5-[(5-phospho-1-deoxyribulos-1-ylamino)methylideneamino]-1-(5-phosphoribosyl)imidazole-4-carboxamide | cytosol | 5.3.1.16 | WP_090674143.1 | -
Imidazole-glycerol-3-phosphate synthase | L-Glutamine + 5-[(5-phospho-1-deoxyribulos-1-ylamino)methylideneamino]-1-(5-phosphoribosyl)imidazole-4-carboxamide -> 5-Amino-1-(5-Phospho-D-ribosyl)imidazole-4-carboxamide + D-erythro-1-(Imidazol-4-yl)glycerol 3-phosphate + L-Glutamate + H+ | cytosol | 4.1.3.- | WP_090674141.1 or (WP_090674141.1 and WP_090674144.1) | -
Histidinol-phosphate transaminase | L-Glutamate + 3-(Imidazol-4-yl)-2-oxopropyl phosphate -> 2-Oxoglutarate + L-Histidinol phosphate | cytosol | 2.6.1.9 | WP_090667373.1 | -
Histidinol-phosphatase | H2O + L-Histidinol phosphate -> L-Histidinol + Phosphate | cytosol | 3.1.3.15 | WP_090673070.1 or WP_090674138.1 | -
Histidinol dehydrogenase | H2O + L-Histidinol + 2 NAD+ -> 3 H+ + L-Histidine + 2 NADH | cytosol | 1.1.1.23 | WP_090674147.1 | -
Histidase r | L-Histidine -> Ammonium + Urocanate | cytosol | 4.3.1.3 | WP_090666760.1 | -
Urocanase | H2O + Urocanate -> 4-Imidazolone-5-propanoate | cytosol | 4.2.1.49 | WP_090676894.1 | -
Imidazolonepropionase | H2O + 4-Imidazolone-5-propanoate -> H+ + N-Formimidoyl-L-glutamate | cytosol | 3.5.2.7 | WP_090676860.1 | -
Phosphoribosylpyrophosphate synthetase | ATP + Alpha-D-Ribose 5-phosphate <-> AMP + H+ + 5-Phospho-alpha-D-ribose 1-diphosphate | cytosol | 2.7.6.1 | WP_090674136.1 | -
ATP phosphoribosyltransferase | ATP + 5-Phospho-alpha-D-ribose 1-diphosphate -> Diphosphate + 1-(5-Phosphoribosyl)-ATP | cytosol | 2.4.2.17 | WP_090674149.1 | -
Phosphoribosyl-ATP pyrophosphatase | H2O + 1-(5-Phosphoribosyl)-ATP -> H+ + Diphosphate + 1-(5-Phosphoribosyl)-AMP | cytosol | 3.6.1.31 | WP_090674139.1 | -